Organism: Leeuwenhoekiella blandensis MED217. Proteins placed by automatic annotation (unreviewed entries).

Sub-pathway: sirohydrochlorin from precorrin-2
Step 1 of 1: precorrin-2 dehydrogenase (EC 1.3.1.76). Genes: MED217_02070 (A3XKM2)
  precorrin-2 + NAD(+) = sirohydrochlorin + NADH + 2 H(+) [RHEA:15613]

Pathway: siroheme biosynthesis (porphyrin-containing compound metabolism) in Leeuwenhoekiella blandensis MED217.
